Receptor: ntsr1
Organism: Danio rerio

Ligands in cell-cell communication lists:
1. nts: listed by CellChatDB, ConnectomeDB2025; NTS signalling; secreted signaling; KEGG: mmu04080; inferred from the human pair; PMID 10930533, 11559354, 11801734, 11811984, 1331689, 16087676, 1694443, 9851594